Organism: Aurantiacibacter gangjinensis. Proteins placed by automatic annotation (unreviewed entries).

Sub-pathway: heme A from heme O
Step 1 of 1: heme a synthase (EC 1.17.99.9). Genes: ctaA (AAW01_08240, A0A0G9MSA8)
  Fe(II)-heme o + 2 A + H2O = Fe(II)-heme a + 2 AH2 [RHEA:63388]

Pathway: heme A biosynthesis (porphyrin-containing compound metabolism) in Aurantiacibacter gangjinensis.
